# Vesicle trafficking > multi-pathway trafficking regulation > vesicle tethering > Golgin-mediated tethering > golgin (GC3/GC4)

Organism: Solanum lycopersicum
Source: MapMan bin assignment (MapMan store resource 539)

Genes assigned to this bin (1):
- LOC101247258 (golgin candidate 4)

Identifier: 22.5.2.10.5
Parent bin: Vesicle trafficking > multi-pathway trafficking regulation > vesicle tethering > Golgin-mediated tethering
